# Hormone signaling - Gekko japonicus (Schlegel's Japanese gecko)
KEGG pathway gja04081
Organism: Gekko japonicus (Schlegel's Japanese gecko) (Eukaryotes > Animals > Reptiles > Squamata)
Genes are placed on KEGG's reference pathway by orthology. The organism may not use every step.
Class: Environmental Information Processing > Signaling molecules and interaction

Interactions and regulation (reference wiring, genes placed by orthology)
  TRH activates TRHR/107124668 [TRHR].
  TRHR/107124668 [TRHR] activates GNB1 group (GNB1, GNB2, GNB3, GNB4, GNB5, GNG2, GNG3, GNG4, GNG5, GNG7, GNG8, GNG12, GNG13, GNGT2, 107116527 [GNAQ], 107120591 [GNA11], 107111904 [GNA14], 107120590 [GNA15], 107118999 [GNG10], 107117996 [GNG11], 107114377 [GNG12]).
  GNB1 group activates PLCB1 group (PLCB1, PLCB3, PLCB2, PLCB4).
  Urodilatin activates NPR3.
  NPR3 activates GNAI2 group (GNAI2, GNAI3, GNAI1, GNAO1, GNB1, GNB2, GNB3, GNB4, GNB5, GNG2, GNG3, GNG4, GNG5, GNG7, GNG8, GNG12, GNG13, GNGT2, 107118999 [GNG10], 107117996 [GNG11], 107114377 [GNG12]).
  GNAI2 group inhibits ADCY1 group (ADCY1, ADCY2, ADCY3, ADCY4, ADCY6, ADCY7, ADCY8, ADCY9, 107113906 [ADCY5]).
  ADCY1 group activates 3',5'-Cyclic AMP.
  3',5'-Cyclic AMP activates PRKACB/107117579 [PKA].
  SST activates SSTR2 group (SSTR2, SSTR3, SSTR5, 107113519 [SSTR1]).
  SSTR2 group activates GNAI2 group.
  GNRH2/GNRH1 activates 107107981 [GNRHR]/107123804 [GNRHR].
  107107981 [GNRHR]/107123804 [GNRHR] activates GNB1 group and GNAS group (GNAS, GNB1, GNB2, GNB3, GNB4, GNB5, GNG2, GNG3, GNG4, GNG5, GNG7, GNG8, GNG12, GNG13, GNGT2, 107118999 [GNG10], 107117996 [GNG11], 107114377 [GNG12]).
  GNAS group activates ADCY1 group.
  CRH/UCN/UCN3 activates 107114819 [CRHR2].
  107114819 [CRHR2] activates GNB1 group, GNAI2 group and GNAS group.
  107111570 [NPPB] activates NPR3.
  L-Noradrenaline/L-Adrenaline activates ADRA1D/107111679 [ADRA1A], ADRA2A group (ADRA2A, ADRA2B, ADRA2C, 107111528 [ADRA2A]) and ADRB1/ADRB2/ADRB3.
  ADRB1/ADRB2/ADRB3 activates GNAS group and GNAI2 group.
  ADRA2A group activates GNAI2 group.
  ADRA1D/107111679 [ADRA1A] activates GNB1 group.
  NPR2/107111853 [NPR2]/107114522 [NPR2] activates 3',5'-Cyclic GMP.
  3',5'-Cyclic GMP activates PRKG1/PRKG2.
  PRLH activates PRLHR group (PRLHR, 107113924 [PRLHR], 107117009 [PRLHR], 107117010 [PRLHR], 107124874 [PRLHR]).
  PRLHR group activates GNB1 group and GNAI2 group.
  HCRTR2 activates GNB1 group and GNAS group.
  AGT activates AGTR1 and AGTR2.
  AGTR2 activates GNAI2 group.
  GNAI2 group activates NOS1.
  AGTR1 activates GNB1 group.
  Dopamine activates DRD1 group (DRD1, DRD5, 107106464 [DRD5], 107107288 [DRD5]), DRD2/DRD3/DRD4 and the complex of DRD1 + DRD2.
  DRD2/DRD3/DRD4 activates GNAI2 group.
  DRD1 group activates GNAS group.
  DRD1 activates GNB1 group.
  DRD1 binds DRD2.
  PMCH activates 107115363 [MCHR1] group (107115363 [MCHR1], 107121462 [MCHR1], 107122520 [MCHR1], 107125398 [MCHR1]).
  107115363 [MCHR1] group activates GNB1 group and GNAI2 group.
  OXTR activates GNB1 group.
  AVPR1A/AVPR1B activates GNAS group.
  AVPR2/107113884 [AVPR2] activates GNB1 group.
  IGF1/IGF2 activates IGF1R.
  IGF1R activates IRS1/IRS4/107120743 [IRS2].
  IRS1/IRS4/107120743 [IRS2] activates PIK3CD group (PIK3CD, PIK3CB, PIK3CA, PIK3R1, PIK3R3, PIK3R2, 107118085 [PIK3CA_B_D]).
  INS activates INSR.
  INSR activates IRS1/IRS4/107120743 [IRS2].
  GCGR/107107974 [GCGR] activates GNAS group and GNB1 group.
  PENK/PDYN activates OPRK1 group (OPRK1, OPRL1, 107109578 [OPRD1], 107123434 [OPRM1]).
  OPRK1 group activates GNB1 group and GNAI2 group.
  TSHB/CGA activates TSHR.
  TSHR activates GNAS group and GNB1 group.
  GH1 activates GHR.
  GHR activates JAK2.
  JAK2 activates 107111494 [STAT5B].
  beta-Endorphin activates OPRK1 group.
  107122203 [GHRL] activates GHSR/107110543 [GHSR].
  GHSR/107110543 [GHSR] activates GNAS group and GNB1 group.
  CALCR group (CALCR, RAMP1, RAMP2, RAMP3, 107123350 [RAMP1]) activates GNAS group.
  EPOR activates JAK2.
  FSHB/CGA activates FSHR.
  FSHR activates GNAS group.
  3',5'-Cyclic AMP activates RAPGEF3/RAPGEF4.
  alpha-Melanotropin/beta-Melanotropin/gamma-Melanotropin activates MC2R group (MC2R, MC3R, MC4R, MC5R, 107125209 [MC3R]).
  MC2R group activates GNAS group, GNAI2 group and GNB1 group.
  Corticotropin activates MC2R group.
  107115998 [GUCA2] activates GUCY2C.
  GUCY2C activates 3',5'-Cyclic GMP.
  CCK activates CCKAR/CCKBR.
  CCKAR/CCKBR activates GNB1 group and GNA12 group (GNA12, GNA13, GNB1, GNB2, GNB3, GNB4, GNB5, GNG2, GNG3, GNG4, GNG5, GNG7, GNG8, GNG12, GNG13, GNGT2, 107118999 [GNG10], 107117996 [GNG11], 107114377 [GNG12]).
  GNA12 group activates RHOA/107106083 [RHOA]/107124777 [RHOA].
  GIP activates GIPR.
  GIPR activates GNAS group.
  CCKBR activates GNB1 group and GNA12 group.
  JAK2 activates STAT3/107111494 [STAT5B].
  Triiodothyronine activates THRA/107110331 [THRB].
  VIP activates VIPR2/107123473 [VIPR1].
  VIPR2/107123473 [VIPR1] activates GNAS group, GNAI2 group and GNB1 group.
  Glucagon-like peptide 1 activates GLP1R.
  GLP1R activates GNAS group and GNB1 group.
  CALCB activates CALCR.
  CALCR activates GNAS group, GNAI2 group and GNB1 group.
  Triiodothyronine activates ITGAV/107109989 [ITGB3]/107112937 [ITGB3].
  ITGAV/107109989 [ITGB3]/107112937 [ITGB3] activates PLCB1 group and SRC.
  Thyroxine activates ITGAV/107109989 [ITGB3]/107112937 [ITGB3].
  Calcitonin gene-related peptide 1/Calcitonin gene-related peptide 2 activates CALCR.
  AMH activates AMHR2.
  AMHR2 activates SMAD1/SMAD5/SMAD9.
  AMHR2 binds ACVR1/BMPR1A/BMPR1B.
  SMAD1/SMAD5/SMAD9 activates SMAD4/107110886 [SMAD4].
  Estradiol-17beta activates ESR1/ESR2 and GPER1.
  GPER1 activates GNAS group.
  ESR1/ESR2 activates SRC.
  SRC activates PIK3CD group.
  PTH activates PTH1R.
  PTH1R activates GNB1 group and GNAS group.
  PTHLH activates PTH1R.
  ADIPOQ activates ADIPOR1 group (ADIPOR1, ADIPOR2, 107106079 [ADIPOR], 107123867 [ADIPOR]).
  ADIPOR1 group activates APPL1.
  APPL1 activates STK11.
  LEP activates LEPR.
  LEPR activates JAK2.
  MPL activates JAK2.

Genes
  PIK3CD (107107376): phosphatidylinositol-4,5-bisphosphate 3-kinase catalytic subunit delta [K00922; EC 2.7.1.153]
  PIK3CB (107110507): phosphatidylinositol-4,5-bisphosphate 3-kinase catalytic subunit beta [K00922; EC 2.7.1.153]
  PIK3CA (107110982): phosphatidylinositol-4,5-bisphosphate 3-kinase catalytic subunit alpha [K00922; EC 2.7.1.153]
  107118085: phosphatidylinositol 4,5-bisphosphate 3-kinase catalytic subunit alpha isoform-like [K00922; EC 2.7.1.153]
  DIO1 (107124276): iodothyronine deiodinase 1 [K01562; EC 1.21.99.4]
  PIK3R1 (107108905): phosphoinositide-3-kinase regulatory subunit 1 [K02649]
  PIK3R3 (107119473): phosphoinositide-3-kinase regulatory subunit 3 [K02649]
  PIK3R2 (107121678): phosphoinositide-3-kinase regulatory subunit 2 [K02649]
  107111679: alpha-1A adrenergic receptor-like [K04135]
  ADRA1D (107110395): adrenoceptor alpha 1D [K04137]
  ADRA2A (107106572): adrenoceptor alpha 2A [K04138]
  107111528: alpha-2Db adrenergic receptor-like [K04138]
  ADRA2B (107106751): adrenoceptor alpha 2B [K04139]
  ADRA2C (107112872): adrenoceptor alpha 2C [K04140]
  ADRB1 (107122433): adrenoceptor beta 1 [K04141]
  ADRB2 (107106463): adrenoceptor beta 2 [K04142]
  ADRB3 (107108162): adrenoceptor beta 3 [K04143]
  DRD1 (107118928): dopamine receptor D1 [K04144]
  DRD2 (107119232): dopamine receptor D2 [K04145]
  DRD3 (107112443): dopamine receptor D3 [K04146]
  DRD4 (107112901): dopamine receptor D4 [K04147]
  AGTR1 (107124666): angiotensin II receptor type 1 [K04166]
  AGTR2 (107114688): angiotensin II receptor type 2 [K04167]
  CCKAR (107105563): cholecystokinin A receptor [K04194]
  CCKBR (107121992): cholecystokinin B receptor [K04195]
  MC2R (107119709): melanocortin 2 receptor [K04200]
  MC3R (107112515): melanocortin 3 receptor [K04201]
  107125209: melanocortin receptor 3-like [K04201]
  MC4R (107123526): melanocortin 4 receptor [K04202]
  MC5R (107119717): melanocortin 5 receptor [K04203]
  107109578: delta-type opioid receptor-like [K04213]
  OPRK1 (107107413): opioid receptor kappa 1 [K04214]
  107123434: mu-type opioid receptor-like [K04215]
  OPRL1 (107108334): opioid related nociceptin receptor 1 [K04216]
  107113519: somatostatin receptor type 1 [K04217]
  SSTR2 (107115482): somatostatin receptor 2 [K04218]
  SSTR3 (107120059): somatostatin receptor 3 [K04219]
  SSTR5 (107121478): somatostatin receptor 5 [K04221]
  AVPR1A (107110888): arginine vasopressin receptor 1A [K04226]
  AVPR1B (107115325): arginine vasopressin receptor 1B [K04227]
  107113884: mesotocin receptor-like [K04228]
  AVPR2 (107117061): arginine vasopressin receptor 2 [K04228]
  OXTR (107105588): oxytocin receptor [K04229]
  HCRTR2 (107121118): hypocretin receptor 2 [K04239]
  GPER1 (107124243): G protein-coupled estrogen receptor 1 [K04246]
  FSHR (107124249): follicle stimulating hormone receptor [K04247]
  TSHR (107123703): thyroid stimulating hormone receptor [K04249]
  107107981: gonadotropin-releasing hormone II receptor-like [K04280]
  107123804: gonadotropin-releasing hormone II receptor-like [K04280]
  TRHR (107114722): thyrotropin releasing hormone receptor [K04282]
  107124668: thyrotropin-releasing hormone receptor-like [K04282]
  107110543: growth hormone secretagogue receptor type 1-like [K04284]
  GHSR (107113857): growth hormone secretagogue receptor [K04284]
  PRLHR (107112808): prolactin releasing hormone receptor [K04314]
  107113924: prolactin-releasing peptide receptor-like [K04314]
  107117009: prolactin-releasing peptide receptor-like [K04314]
  107117010: prolactin-releasing peptide receptor-like [K04314]
  107124874: prolactin-releasing peptide receptor-like [K04314]
  107115363: melanin-concentrating hormone receptor 2-like [K04320]
  107121462: melanin-concentrating hormone receptor 1-like [K04320]
  107122520: melanin-concentrating hormone receptor 1-like [K04320]
  107125398: melanin-concentrating hormone receptor 1-like [K04320]
  PRKACB (107117304): protein kinase cAMP-activated catalytic subunit beta [K04345; EC 2.7.11.11]
  107117579: cAMP-dependent protein kinase catalytic subunit alpha [K04345; EC 2.7.11.11]
  GNA12 (107116703): G protein subunit alpha 12 [K04346]
  GNG12 (107114357): G protein subunit gamma 12 [K04347]
  107114377: guanine nucleotide-binding protein G(I)/G(S)/G(O) subunit gamma-12 [K04347]
  RAPGEF4 (107107055): Rap guanine nucleotide exchange factor 4 [K04351]
  JAK2 (107107201): Janus kinase 2 [K04447; EC 2.7.10.2]
  107110886: mothers against decapentaplegic homolog 4-like [K04501]
  SMAD4 (107122009): SMAD family member 4 [K04501]
  107106083: Ras homolog gene family, member A [K04513]
  RHOA (107107158): ras homolog family member A [K04513]
  107124777: Ras homolog gene family, member A [K04513]
  INS (107123376): insulin-like [K04526]
  INSR (107121673): insulin receptor [K04527; EC 2.7.10.1]
  GNAO1 (107118988): guanine nucleotide-binding protein G(o) subunit alpha [K04534]
  GNB1 (107116094): guanine nucleotide-binding protein G(I)/G(S)/G(T) subunit beta-1 [K04536]
  GNB2 (107124437): guanine nucleotide-binding protein G(I)/G(S)/G(T) subunit beta-2 [K04537]
  GNB4 (107120615): guanine nucleotide-binding protein subunit beta-4 [K04538]
  GNB5 (107116688): guanine nucleotide-binding protein subunit beta-5 [K04539]
  GNG3 (107111240): guanine nucleotide-binding protein G(I)/G(S)/G(O) subunit gamma-3 [K04540]
  GNG4 (107117696): guanine nucleotide-binding protein G(I)/G(S)/G(O) subunit gamma-4 [K04541]
  GNG5 (107117306): guanine nucleotide-binding protein G(I)/G(S)/G(O) subunit gamma-5 [K04542]
  GNG7 (107105517): guanine nucleotide-binding protein G(I)/G(S)/G(O) subunit gamma-7 [K04543]
  GNG8 (107117548): guanine nucleotide-binding protein G(I)/G(S)/G(O) subunit gamma-8 [K04544]
  107118999: guanine nucleotide-binding protein G(I)/G(S)/G(O) subunit gamma-10 [K04545]
  107117996: guanine nucleotide-binding protein G(I)/G(S)/G(O) subunit gamma-11 [K04546]
  GNG13 (107121196): guanine nucleotide-binding protein G(I)/G(S)/G(O) subunit gamma-13 [K04547]
  GNGT2 (107108727): guanine nucleotide-binding protein G(I)/G(S)/G(O) subunit gamma-T2 [K04549]
  CALCR (107117997): calcitonin receptor [K04576]
  107114819: corticotropin-releasing factor receptor 2 [K04579]
  GIPR (107121995): gastric inhibitory polypeptide receptor [K04580]
  GLP1R (107122409): glucagon like peptide 1 receptor [K04581]
  107107974: glucagon receptor-like [K04583]
  GCGR (107123315): glucagon receptor [K04583]
  PTH1R (107108108): parathyroid hormone 1 receptor [K04585]
  107123473: vasoactive intestinal polypeptide receptor-like [K04589]
  VIPR2 (107116824): vasoactive intestinal peptide receptor 2 [K04590]
  GNAI2 (107118867): G protein subunit alpha i2 [K04630]
  GNAI3 (107120788): G protein subunit alpha i3 [K04630]
  GNAI1 (107121247): G protein subunit alpha i1 [K04630]
  GNAS (107119835): GNAS complex locus [K04632]
  107116527: guanine nucleotide-binding protein G(q) subunit alpha [K04634]
  107120591: guanine nucleotide-binding protein subunit alpha-11 [K04635]
  107111904: guanine nucleotide-binding protein subunit alpha-14 [K04636]
  107120590: guanine nucleotide-binding protein subunit alpha-15 [K04637]
  GNA13 (107105951): G protein subunit alpha 13 [K04639]
  AMH (107122038): anti-Mullerian hormone [K04665]
  AMHR2 (107119662): anti-Mullerian hormone receptor type 2 [K04672; EC 2.7.11.30]
  BMPR1A (107122540): bone morphogenetic protein receptor type 1A [K04673; EC 2.7.11.30]
  ACVR1 (107110765): activin A receptor type 1 [K04675; EC 2.7.11.30]
  SMAD1 (107120265): SMAD family member 1 [K04676]
  STAT3 (107111493): signal transducer and activator of transcription 3 [K04692]
  LEPR (107114343): leptin receptor [K05062]
  EPOR (107115309): erythropoietin receptor [K05079]
  GHR (107121556): growth hormone receptor [K05080]
  MPL (107106423): MPL proto-oncogene, thrombopoietin receptor [K05082]
  IGF1R (107121607): insulin like growth factor 1 receptor [K05087; EC 2.7.10.1]
  CCK (107109767): cholecystokinin [K05226]
  POMC (107110755): proopiomelanocortin [K05228]
  PMCH (107120688): pro-melanin-concentrating hormone [K05229]
  SST (107113846): somatostatin [K05237]
  FSHB (107106169): follicle stimulating hormone beta subunit [K05250]
  TSHB (107111993): thyrotropin subunit beta [K05251]
  GNRH2 (107118679): gonadotropin releasing hormone 2 [K05252]
  GNRH1 (107124345): gonadotropin releasing hormone 1 [K05252]
  TRH (107122209): thyrotropin-releasing hormone [K05253]
  107122203: ghrelin [K05254]
  CRH (107108608): corticotropin-releasing hormone [K05256]
  UCN3 (107125885): urocortin 2/3 [K05257]
  GIP (107108711): gastric inhibitory polypeptide [K05258]
  PTH (107111790): parathyroid hormone [K05261]
  VIP (107109006): vasoactive intestinal peptide [K05264]
  MLNR (107113384): motilin receptor [K05266]
  PRLH (107116370): prolactin-releasing peptide [K05269]
  LEP (107111979): leptin [K05424]
  GH1 (107114953): growth hormone [K05438]
  PRL (107125531): prolactin [K05439]
  IGF1 (107119991): insulin like growth factor 1 [K05459]
  THRA (107108823): thyroid hormone receptor alpha [K05547]
  SRC (107109696): SRC proto-oncogene, non-receptor tyrosine kinase [K05704; EC 2.7.10.2]
  107106464: D(1) dopamine receptor-like [K05840]
  107107288: D(1) dopamine receptor-like [K05840]
  DRD5 (107118803): dopamine receptor D5 [K05840]
  PLCB1 (107106753): phospholipase C beta 1 [K05858; EC 3.1.4.11]
  PLCB3 (107115177): phospholipase C beta 3 [K05858; EC 3.1.4.11]
  PLCB2 (107119642): phospholipase C beta 2 [K05858; EC 3.1.4.11]
  PLCB4 (107123894): phospholipase C beta 4 [K05858; EC 3.1.4.11]
  ITGAV (107121779): integrin subunit alpha V [K06487]
  107109989: integrin beta 3 [K06493]
  107112937: integrin beta 3 [K06493]
  IRS4 (107114014): insulin receptor substrate 4 [K07187]
  107120743: insulin receptor substrate 2-like [K07187]
  ADIPOQ (107110535): adiponectin, C1Q and collagen domain containing [K07296]
  107106079: adiponectin receptor [K07297]
  ADIPOR1 (107107866): adiponectin receptor [K07297]
  ADIPOR2 (107120239): adiponectin receptor [K07297]
  107123867: adiponectin receptor [K07297]
  STK11 (107107346): serine/threonine kinase 11 [K07298; EC 2.7.11.1]
  PRKG1 (107113865): protein kinase, cGMP-dependent, type I [K07376; EC 2.7.11.12]
  GNB3 (107116804): guanine nucleotide-binding protein G(I)/G(S)/G(T) subunit beta-3 [K07825]
  GNG2 (107119013): guanine nucleotide-binding protein G(I)/G(S)/G(O) subunit gamma-2 [K07826]
  RAPGEF3 (107109551): Rap guanine nucleotide exchange factor 3 [K08014]
  ADCY1 (107119176): adenylate cyclase 1 [K08041; EC 4.6.1.1]
  ADCY2 (107108835): adenylate cyclase 2 [K08042; EC 4.6.1.1]
  ADCY3 (107124706): adenylate cyclase 3 [K08043; EC 4.6.1.1]
  ADCY4 (107111738): adenylate cyclase 4 [K08044; EC 4.6.1.1]
  107113906: adenylate cyclase type 5-like [K08045; EC 4.6.1.1]
  ADCY6 (107120916): adenylate cyclase 6 [K08046; EC 4.6.1.1]
  ADCY7 (107117185): adenylate cyclase 7 [K08047; EC 4.6.1.1]
  ADCY8 (107119214): adenylate cyclase 8 [K08048; EC 4.6.1.1]
  ADCY9 (107109291): adenylate cyclase 9 [K08049; EC 4.6.1.1]
  107124674: monocarboxylate transporter 8-like [K08231]
  107110331: thyroid hormone receptor beta [K08362]
  RAMP1 (107121186): receptor activity modifying protein 1 [K08447]
  107123350: receptor activity-modifying protein 1-like [K08447]
  RAMP2 (107123362): receptor activity modifying protein 2 [K08448]
  RAMP3 (107116297): receptor activity modifying protein 3 [K08449]
  107120418: gonadotropin subunit beta-like [K08521]
  CGA (107121763): glycoprotein hormones, alpha polypeptide [K08522]
  ESR1 (107123010): estrogen receptor alpha [K08550]
  ESR2 (107117703): estrogen receptor beta [K08551]
  APPL1 (107107451): DCC-interacting protein 13 alpha [K08733]
  107109127: solute carrier organic anion transporter family member 1A2-like [K08747]
  SLCO1C1 (107112874): solute carrier organic anion transporter family member 1C1 [K08747]
  AGT (107119021): angiotensinogen [K09821]
  107111494: signal transducer and activator of transcription 5B [K11224]
  GUCY2C (107118370): guanylate cyclase 2C [K12320; EC 4.6.1.2]
  NPR2 (107110597): natriuretic peptide receptor 2 [K12324; EC 4.6.1.2]
  107111853: atrial natriuretic peptide receptor 2-like [K12324; EC 4.6.1.2]
  107114522: atrial natriuretic peptide receptor 2-like [K12324; EC 4.6.1.2]
  NPR3 (107119901): atrial natriuretic peptide clearance receptor [K12325]
  CALCB (107120116): calcitonin [K12332]
  107111570: natriuretic peptide B [K12335]
  NOS1 (107112296): nitric oxide synthase 1 [K13240; EC 1.14.13.39]
  BMPR1B (107116711): bone morphogenetic protein receptor type 1B [K13578; EC 2.7.11.30]
  IGF2 (107123375): insulin like growth factor 2 [K13769]
  SLC40A1 (107121917): solute carrier family 40 member 1 [K14685]
  HEPHL1 (107109617): hephaestin like 1 [K14735; EC 1.16.3.1]
  HEPH (107120608): hephaestin [K14735; EC 1.16.3.1]
  PDYN (107110646): prodynorphin [K15840]
  IRS1 (107116003): insulin receptor substrate 1 [K16172]
  SMAD5 (107114480): SMAD family member 5 [K16790]
  SMAD9 (107106042): SMAD family member 9 [K16791]
  DIO2 (107123704): iodothyronine deiodinase 2 [K17904; EC 1.21.99.4]
  PENK (107113883): proenkephalin [K18832]
  PRKG2 (107114871): protein kinase, cGMP-dependent, type II [K19477; EC 2.7.11.12]
  PTHLH (107113061): parathyroid hormone-related hormone [K22608]
  UCN (107113796): urocortin [K23142]
  107115998: guanylate cyclase activator 2 [K25556]
